KBase model GCF_001483965.1: Glycine, serine and threonine metabolism
Organism: Carnobacterium antarcticum
19 reactions and 22 genes.
The model file names no subsystems; reactions are grouped by the subsystem or pathway that their identifiers have in BiGG, VMH, KEGG or MetaCyc, so a group may be only a fragment of its pathway.

1. ATP:L-aspartate 4-phosphotransferase, EC 2.7.2.4
   ATP + L-Aspartate <=> ADP + 4-Phospho-L-aspartate  (cytosol)
   Genes: NY10_RS05480

2. L-Aspartate-4-semialdehyde:NADP+ oxidoreductase (phosphorylating), EC 1.2.1.11
   NADPH + H+ + 4-Phospho-L-aspartate => NADP + Phosphate + L-Aspartate4-semialdehyde  (cytosol)
   Genes: NY10_RS01335

3. L-Homoserine:NAD+ oxidoreductase, EC 1.1.1.3
   NAD + L-Homoserine <=> NADH + H+ + L-Aspartate4-semialdehyde  (cytosol)
   Genes: NY10_RS00290

4. L-Homoserine:NADP+ oxidoreductase, EC 1.1.1.3
   NADP + L-Homoserine <=> NADPH + H+ + L-Aspartate4-semialdehyde  (cytosol)
   Genes: NY10_RS00290

5. ATP:(R)-glycerate 3-phosphotransferase, EC 2.7.1.31
   ATP + Glycerate <=> ADP + H+ + 3-Phosphoglycerate  (cytosol)
   Genes: NY10_RS10260

6. 3-Phospho-D-glycerate:NAD+ 2-oxidoreductase, EC 1.1.1.95
   NAD + 3-Phosphoglycerate <=> NADH + H+ + 3-Phosphonooxypyruvate  (cytosol)
   Genes: NY10_RS06535 and NY10_RS08730 and NY10_RS10715

7. 3-Phosphoserine:2-oxoglutarate aminotransferase, EC 2.6.1.52
   2-Oxoglutarate + phosphoserine <=> L-Glutamate + 3-Phosphonooxypyruvate  (cytosol)
   Genes: NY10_RS10710

8. ATP:L-homoserine O-phosphotransferase, EC 2.7.1.39
   ATP + L-Homoserine <=> ADP + H+ + O-Phospho-L-homoserine  (cytosol)
   Genes: NY10_RS00300

9. O-phospho-L-homoserine phosphate-lyase (adding water;L-threonine-forming), EC 4.2.3.1, 4.2.99.2
   H2O + O-Phospho-L-homoserine => Phosphate + L-Threonine  (cytosol)
   Genes: NY10_RS00295

10. L-threonine ammonia-lyase (2-oxobutanoate-forming), EC 4.3.1.19
   L-Threonine => NH3 + 2-Oxobutyrate  (cytosol)

11. L-cystathionine cysteine-lyase (deaminating; 2-oxobutanoate-forming), EC 4.4.1.1
   H2O + Cystathionine <=> NH3 + L-Cysteine + 2-Oxobutyrate  (cytosol)
   Genes: NY10_RS06860

12. D-serine ammonia-lyase, EC 4.3.1.18
   D-Serine => NH3 + Pyruvate  (cytosol)
   Genes: NY10_RS07555 and NY10_RS03720

13. L-Serine:pyruvate aminotransferase, EC 2.6.1.51
   Pyruvate + L-Serine <=> L-Alanine + Hydroxypyruvate  (cytosol)
   Genes: NY10_RS04030

14. Succinyl-CoA:glycine C-succinyl-transferase(decarboxylating), EC 2.3.1.37
   Glycine + H+ + Succinyl-CoA => CoA + CO2 + 5-Aminolevulinate  (cytosol)

15. dihydrolipoylprotein:NAD+ oxidoreductase, EC 1.8.1.4
   NAD + Dihydrolipolprotein <=> NADH + H+ + Lipoylprotein  (cytosol)
   Genes: (NY10_RS05695 and NY10_RS10840) or (NY10_RS05695 and NY10_RS10840 and NY10_RS05685 and NY10_RS05690)

16. glycine:lipoylprotein oxidoreductase (decarboxylating and acceptor-aminomethylating), EC 1.4.4.2
   Glycine + H+ + Lipoylprotein => CO2 + S-Aminomethyldihydrolipoylprotein  (cytosol)
   Genes: NY10_RS05685 or NY10_RS05690

17. S-aminomethyldihydrolipoylprotein:(6S)-tetrahydrofolate aminomethyltransferase (ammonia-forming), EC 2.1.2.10
   Tetrahydrofolate + S-Aminomethyldihydrolipoylprotein => NH3 + 5-10-Methylenetetrahydrofolate + Dihydrolipolprotein  (cytosol)
   Genes: NY10_RS05695 and NY10_RS10840 and NY10_RS05700

18. 5,10-Methylenetetrahydrofolate:glycine hydroxymethyltransferase, EC 2.1.2.1
   H2O + Glycine + 5-10-Methylenetetrahydrofolate <=> L-Serine + Tetrahydrofolate  (cytosol)
   Genes: NY10_RS05315

19. L-serine hydro-lyase [adding 1-C-(indol-3-yl)glycerol 3-phosphate; L-tryptophan and glyceraldehyde-3-phosphate-forming], EC 4.2.1.20
   L-Serine + Indoleglycerol phosphate => H2O + L-Tryptophan + Glyceraldehyde3-phosphate  (cytosol)
   Genes: NY10_RS07530 and NY10_RS07525